A KEGG organism pathway
Organism: Francisella hispaniensis 3523 (Prokaryotes > Bacteria > other Gammaproteobacteria > Francisella)
Derived from the reference map by orthology, which does not show that the pathway is active here.

Reaction sequence 1:
1. Pyruvate + Thiamin diphosphate => 2-(alpha-Hydroxyethyl)thiamine diphosphate. Pyruvate + Thiamin diphosphate <=> 2-(alpha-Hydroxyethyl)thiamine diphosphate + CO2 (R00014, EC 1.2.4.1). Catalysed by pyruvate dehydrogenase E1 component: FN3523_1555.
2. 2-(alpha-Hydroxyethyl)thiamine diphosphate + Enzyme N6-(lipoyl)lysine <=> [Dihydrolipoyllysine-residue acetyltransferase] S-acetyldihydrolipoyllysine + Thiamin diphosphate (R03270, EC 1.2.4.1). Catalysed by pyruvate dehydrogenase E1 component: FN3523_1555.
3. [Dihydrolipoyllysine-residue acetyltransferase] S-acetyldihydrolipoyllysine => Acetyl-CoA + Enzyme N6-(dihydrolipoyl)lysine. Acetyl-CoA + Enzyme N6-(dihydrolipoyl)lysine <=> CoA + [Dihydrolipoyllysine-residue acetyltransferase] S-acetyldihydrolipoyllysine (R02569, EC 2.3.1.12). Catalysed by pyruvate dehydrogenase E2 component (dihydrolipoyllysine-residue acetyltransferase): FN3523_1554.
* Alternative to steps 1-3: Pyruvate => Acetyl-CoA. Pyruvate + CoA + NAD+ <=> Acetyl-CoA + CO2 + NADH + H+ (R00209, EC 1.2.1.104). Catalysed by pyruvate dehydrogenase E1 component: FN3523_1555; dihydrolipoyl dehydrogenase: FN3523_1553; pyruvate dehydrogenase E2 component (dihydrolipoyllysine-residue acetyltransferase): FN3523_1554.
4. Enzyme N6-(dihydrolipoyl)lysine <=> Enzyme N6-(lipoyl)lysine. Enzyme N6-(dihydrolipoyl)lysine + NAD+ <=> Enzyme N6-(lipoyl)lysine + NADH + H+ (R07618, EC 1.8.1.4). Catalysed by dihydrolipoyl dehydrogenase: FN3523_1553.

Reaction sequence 2:
1. Octanoyl-[acp] => [Lipoyl-carrier protein E2]-N6-octanoyl-L-lysine. Octanoyl-[acp] + Lipoyl-carrier protein E2 <=> [Lipoyl-carrier protein E2]-N6-octanoyl-L-lysine + Acyl-carrier protein (R12427, EC 2.3.1.181). Catalysed by lipoyl(octanoyl) transferase: FN3523_0868.
2. [Lipoyl-carrier protein E2]-N6-octanoyl-L-lysine => Enzyme N6-(dihydrolipoyl)lysine. [Lipoyl-carrier protein E2]-N6-octanoyl-L-lysine + [Fe-S] cluster scaffold protein carrying a [4Fe-4S]2+ cluster + 2 S-Adenosyl-L-methionine + 2 Reduced [2Fe-2S] ferredoxin + 8 H+ <=> Enzyme N6-(dihydrolipoyl)lysine + [Fe-S] cluster scaffold protein + 2 Hydrogen sulfide + 4 Fe2+ + 2 L-Methionine + 2 5'-Deoxyadenosine + 2 Oxidized [2Fe-2S] ferredoxin (R12423, EC 2.8.1.8). Catalysed by lipoyl synthase: FN3523_1151.
3. From the substrate of step 1: Octanoyl-[acp] => [Glycine cleavage system H]-N6-octanoyl-L-lysine. Octanoyl-[acp] + Glycine cleavage system H <=> [Glycine cleavage system H]-N6-octanoyl-L-lysine + Acyl-carrier protein (R12428, EC 2.3.1.181). Catalysed by lipoyl(octanoyl) transferase: FN3523_0868.
4. [Glycine cleavage system H]-N6-octanoyl-L-lysine => Dihydrolipoylprotein. [Glycine cleavage system H]-N6-octanoyl-L-lysine + [Fe-S] cluster scaffold protein carrying a [4Fe-4S]2+ cluster + 2 S-Adenosyl-L-methionine + 2 Reduced [2Fe-2S] ferredoxin + 8 H+ <=> Dihydrolipoylprotein + [Fe-S] cluster scaffold protein + 2 Hydrogen sulfide + 4 Fe2+ + 2 L-Methionine + 2 5'-Deoxyadenosine + 2 Oxidized [2Fe-2S] ferredoxin (R12424, EC 2.8.1.8). Catalysed by lipoyl synthase: FN3523_1151.

Reaction sequence 3:
1. Glycine + Lipoylprotein <=> [Protein]-S8-aminomethyldihydrolipoyllysine + CO2 (R03425, EC 1.4.4.2). Catalysed by glycine cleavage system P protein (glycine dehydrogenase) subunit 1: FN3523_0465; glycine cleavage system P protein (glycine dehydrogenase) subunit 2: FN3523_0466.
2. [Protein]-S8-aminomethyldihydrolipoyllysine + Tetrahydrofolate <=> Dihydrolipoylprotein + 5,10-Methylenetetrahydrofolate + Ammonia (R04125, EC 2.1.2.10). Catalysed by glycine cleavage system T protein (aminomethyltransferase): FN3523_0463.
3. Dihydrolipoylprotein <=> Lipoylprotein. Dihydrolipoylprotein + NAD+ <=> Lipoylprotein + NADH + H+ (R03815, EC 1.8.1.4). Catalysed by dihydrolipoyl dehydrogenase: FN3523_1553.
4. From the substrate of step 2: Glycine + Tetrahydrofolate => Ammonia + 5,10-Methylenetetrahydrofolate. Glycine + Tetrahydrofolate + NAD+ <=> 5,10-Methylenetetrahydrofolate + Ammonia + CO2 + NADH + H+ (R01221, EC 1.4.1.27). Catalysed by glycine cleavage system P protein (glycine dehydrogenase) subunit 1: FN3523_0465; glycine cleavage system P protein (glycine dehydrogenase) subunit 2: FN3523_0466; dihydrolipoyl dehydrogenase: FN3523_1553; glycine cleavage system T protein (aminomethyltransferase): FN3523_0463; glycine cleavage system H protein: FN3523_0464, FN3523_1238.

Further reactions:
* 2-Oxoglutarate + Thiamin diphosphate => 3-Carboxy-1-hydroxypropyl-ThPP. 2-Oxoglutarate + Thiamin diphosphate <=> 3-Carboxy-1-hydroxypropyl-ThPP + CO2 (R00621, EC 1.2.4.2). Catalysed by 2-oxoglutarate dehydrogenase E1 component: FN3523_1694.
* 3-Carboxy-1-hydroxypropyl-ThPP + Enzyme N6-(lipoyl)lysine <=> [Dihydrolipoyllysine-residue succinyltransferase] S-succinyldihydrolipoyllysine + Thiamin diphosphate (R03316, EC 1.2.4.2). Catalysed by 2-oxoglutarate dehydrogenase E1 component: FN3523_1694.
* [Dihydrolipoyllysine-residue succinyltransferase] S-glutaryldihydrolipoyllysine => Enzyme N6-(dihydrolipoyl)lysine + Glutaryl-CoA. Glutaryl-CoA + Enzyme N6-(dihydrolipoyl)lysine <=> CoA + [Dihydrolipoyllysine-residue succinyltransferase] S-glutaryldihydrolipoyllysine (R02571, EC 2.3.1.61). Catalysed by 2-oxoglutarate dehydrogenase E2 component (dihydrolipoamide succinyltransferase): FN3523_1693.
* [Dihydrolipoyllysine-residue succinyltransferase] S-succinyldihydrolipoyllysine => Succinyl-CoA + Enzyme N6-(dihydrolipoyl)lysine. Succinyl-CoA + Enzyme N6-(dihydrolipoyl)lysine <=> CoA + [Dihydrolipoyllysine-residue succinyltransferase] S-succinyldihydrolipoyllysine (R02570, EC 2.3.1.61). Catalysed by 2-oxoglutarate dehydrogenase E2 component (dihydrolipoamide succinyltransferase): FN3523_1693.
* (R)-Lipoate => Lipoyl-AMP. ATP + (R)-Lipoate <=> Diphosphate + Lipoyl-AMP (R07770, EC 6.3.1.20). Catalysed by lipoate---protein ligase: FN3523_0678.
* Octanoic acid => [Lipoyl-carrier protein E2]-N6-octanoyl-L-lysine. ATP + Octanoic acid + Lipoyl-carrier protein E2 <=> [Lipoyl-carrier protein E2]-N6-octanoyl-L-lysine + AMP + Diphosphate (R12429, EC 6.3.1.20). Catalysed by lipoate---protein ligase: FN3523_0678.
* (R)-Lipoate => Lipoylprotein. ATP + (R)-Lipoate + Glycine cleavage system H <=> Lipoylprotein + AMP + Diphosphate (R12433, EC 6.3.1.20). Catalysed by lipoate---protein ligase: FN3523_0678.
* Dihydrolipoate => Dihydrolipoyl-AMP. ATP + Dihydrolipoate <=> Dihydrolipoyl-AMP + Diphosphate (R12434). Catalysed by lipoate---protein ligase: FN3523_0678.
* (R)-Lipoate => Enzyme N6-(lipoyl)lysine. ATP + (R)-Lipoate + Lipoyl-carrier protein E2 <=> Enzyme N6-(lipoyl)lysine + AMP + Diphosphate (R12449, EC 6.3.1.20). Catalysed by lipoate---protein ligase: FN3523_0678.

The pathway described above: Lipoic acid metabolism - Francisella hispaniensis 3523
KEGG pathway fcn00785
Class: Metabolism > Metabolism of cofactors and vitamins

Modules complete in this genome:
* Glycine cleavage system (M00621)
* Pyruvate oxidation, pyruvate => acetyl-CoA (M00307)
* Lipoic acid biosynthesis, plants and bacteria, octanoyl-ACP => dihydrolipoyl-E2/H (M00881)
